Photosynthesis > photophosphorylation > chlororespiration > NADH dehydrogenase-like (NDH) complex > subcomplex A > component NdhI
Secale cereale, MapMan bin assignment (PLAZA 5.0)

Identifier: 1.1.8.1.2.2
Parent bin: Photosynthesis > photophosphorylation > chlororespiration > NADH dehydrogenase-like (NDH) complex > subcomplex A

Genes assigned to this bin (3):
- GWHGASIY019874
- GWHGASIY019913
- GWHGASIY039892
